Two-component system - Erythrobacter neustonensis
KEGG pathway pns02020
Organism: Erythrobacter neustonensis (Prokaryotes > Bacteria > Alphaproteobacteria > Erythrobacter)
Projected from a reference pathway through KEGG orthologs, so not all of it need apply to this organism.
Class: Environmental Information Processing > Signal transduction

Two-component signal transduction systems enable bacteria to sense, respond, and adapt to changes in their environment or in their intracellular state. Each two-component system consists of a sensor protein-histidine kinase (HK) and a response regulator (RR). In the prototypical two-component pathway, the sensor HK phosphorylates its own conserved His residue in response to a signal(s) in the environment. Subsequently, the phosphoryl group of HK is transferred onto a specific Asp residue on the RR. The activated RR can then effect changes in cellular physiology, often by regulating gene expression. Two-component pathways thus often enable cells to sense and respond to stimuli by inducing changes in transcription.

[Interactions and regulation (reference wiring, genes placed by orthology)]
- Orthophosphate is linked to A9D12_11610 [phoR] (relation type not given).
- A9D12_11610 [phoR] activates A9D12_01210 [phoB]/A9D12_11585 [phoB] by phosphorylation.
- A9D12_01210 [phoB]/A9D12_11585 [phoB] induces expression of A9D12_05475 [ALP].
- Potassium cation activates A9D12_07400 [kdpD].
- A9D12_07400 [kdpD] activates A9D12_07405 [kdpE] by phosphorylation.
- A9D12_07405 [kdpE] induces expression of A9D12_07390 [kdpA], A9D12_07385 [kdpB] and A9D12_07395 [kdpC].
- A9D12_05595 [glnD] activates A9D12_08760 [glnB].
- A9D12_08760 [glnB] activates A9D12_12355 [glnL].
- A9D12_12355 [glnL] activates A9D12_12350 [glnG] by phosphorylation.
- A9D12_12350 [glnG] induces expression of A9D12_08755 [glnA].
- Nitrogen is linked to A9D12_12355 [glnL] and A9D12_12345 [ntrY] (relation type not given).
- A9D12_12345 [ntrY] activates A9D12_12340 [ntrX] by phosphorylation.
- A9D12_09295 [chvG] activates A9D12_09300 [chvI] by phosphorylation.
- The complex of A9D12_02145 [cheA]/A9D12_10055 [cheA] + A9D12_00260 [mcp] group (A9D12_00260 [mcp], A9D12_02175 [mcp], A9D12_02180 [mcp], A9D12_10020 [mcp], A9D12_10065 [mcp], A9D12_10070 [mcp], A9D12_10090 [mcp], A9D12_12025 [mcp], A9D12_12085 [mcp]) + A9D12_02150 [cheW]/A9D12_10030 [cheW] activates A9D12_02155 [cheY]/A9D12_10035 [cheY]/A9D12_10850 [cheY] and A9D12_02160 [cheB] group (A9D12_02160 [cheB], A9D12_08165 [cheB], A9D12_10045 [cheB], A9D12_10095 [cheB]) by phosphorylation.
- A9D12_02160 [cheB] group inhibits A9D12_00260 [mcp] group by demethylation.
- A9D12_02165 [cheR]/A9D12_08160 [cheR]/A9D12_10050 [cheR] activates A9D12_00260 [mcp] group by methylation.
- A9D12_03695 [divK] indirectly inhibits A9D12_13560 [cckA].
- A9D12_13560 [cckA] activates A9D12_01810 [chpT] by phosphorylation.
- A9D12_01810 [chpT] inhibits A9D12_13520 [cpdR] by phosphorylation.
- A9D12_01810 [chpT] activates A9D12_03920 [ctrA] by phosphorylation.
- A9D12_01655 [algZ] activates A9D12_04635 [algR] by phosphorylation.

[Genes]
- A9D12_11610: two-component sensor histidine kinase [K07636; EC 2.7.13.3]
- A9D12_01210: DNA-binding response regulator [K07657]
- A9D12_11585: phosphate regulon transcriptional regulatory protein PhoB [K07657]
- A9D12_05475: alkaline phosphatase [K01077; EC 3.1.3.1]
- A9D12_04785: alkaline phosphatase [K01113; EC 3.1.3.1]
- [EC:3.1.3.1]
- A9D12_05540: phosphate ABC transporter substrate-binding protein [K02040]
- A9D12_00465: protease [K04771; EC 3.4.21.107]
- A9D12_06300: protease [K04771; EC 3.4.21.107]
- A9D12_06050: flagellin [K02406]
- A9D12_05935: RNA polymerase subunit sigma [K02405]
- A9D12_05975: hypothetical protein [K02556]
- A9D12_06035: flagellar motor stator protein MotA [K02556]
- A9D12_07400: hypothetical protein [K07646; EC 2.7.13.3]
- A9D12_07405: DNA-binding response regulator [K07667]
- A9D12_07390: potassium-transporting ATPase subunit KdpA [K01546]
- A9D12_07385: K+-transporting ATPase subunit [K01547; EC 7.2.2.6]
- A9D12_07395: ATPase [K01548]
- A9D12_04675: heme [K02259; EC 1.17.99.9]
- A9D12_08370: hypothetical protein [K00692; EC 2.4.1.10]
- A9D12_02445: chromosomal replication initiation protein DnaA [K02313]
- A9D12_09295: histidine kinase [K14980; EC 2.7.13.3]
- A9D12_09300: DNA-binding response regulator [K14981]
- A9D12_10340: citrate lyase [K01644; EC 4.1.3.34]
- A9D12_01655: hypothetical protein [K08082; EC 2.7.13.3]
- A9D12_04635: DNA-binding response regulator [K08083]
- A9D12_11360: hypothetical protein [K07684]
- A9D12_10740: fatty acid desaturase [K10255; EC 1.14.19.23, 1.14.19.45]
- A9D12_09065: spore coat protein [K27078]
- A9D12_09080: hypothetical protein [K27078]
- A9D12_06200: hypothetical protein [K07346]
- A9D12_09070: hypothetical protein [K07346]
- A9D12_06195: hypothetical protein [K07347]
- A9D12_09075: hypothetical protein [K07347]
- A9D12_10995: pilin [K02651]
- A9D12_11000: pilin [K02651]
- A9D12_11005: pilin [K02651]
- A9D12_11010: pilus assembly protein [K02651]
- A9D12_03010: Flp pilus assembly protein CpaB [K02279]
- A9D12_08620: Flp pilus assembly protein CpaB [K02279]
- A9D12_03015: pilus assembly protein CpaC [K02280]
- A9D12_08615: secretion system protein [K02280]
- A9D12_03025: hypothetical protein [K02282]
- A9D12_08605: pilus assembly protein CpaE [K02282]
- A9D12_03030: type II secretion system protein E [K02283; EC 7.4.2.8]
- A9D12_09525: flagellar protein FlaI [K02283; EC 7.4.2.8]
- A9D12_03035: hypothetical protein [K12510]
- A9D12_08600: pilus assembly protein TadB [K12510]
- A9D12_03040: secretion system protein [K12511]
- A9D12_08595: pilus assembly protein TadC [K12511]
- A9D12_05595: bifunctional uridylyltransferase/uridylyl-removing protein [K00990; EC 2.7.7.59]
- A9D12_08760: transcriptional regulator [K04751]
- A9D12_12355: PAS domain-containing sensor histidine kinase [K07708; EC 2.7.13.3]
- A9D12_12350: nitrogen regulation protein NR(I) [K07712]
- A9D12_08755: type I glutamate--ammonia ligase [K01915; EC 6.3.1.2]
- A9D12_12345: PAS domain-containing sensor histidine kinase [K13598; EC 2.7.13.3]
- A9D12_12340: sigma-54-dependent Fis family transcriptional regulator [K13599]
- A9D12_05435: acetyl-CoA acetyltransferase [K00626; EC 2.3.1.9]
- A9D12_06710: acetyl-CoA acetyltransferase [K00626; EC 2.3.1.9]
- A9D12_06715: acetyl-CoA acetyltransferase [K00626; EC 2.3.1.9]
- A9D12_12690: acetyl-CoA acetyltransferase [K00626; EC 2.3.1.9]
- A9D12_03925: RNA polymerase sigma-54 factor [K03092]
- A9D12_02165: protein-glutamate O-methyltransferase [K00575; EC 2.1.1.80]
- A9D12_08160: chemotaxis protein CheR [K00575; EC 2.1.1.80]
- A9D12_10050: chemotaxis protein CheR [K00575; EC 2.1.1.80]
- A9D12_00260: hypothetical protein [K03406]
- A9D12_02175: hypothetical protein [K03406]
- A9D12_02180: hypothetical protein [K03406]
- A9D12_10020: hypothetical protein [K03406]
- A9D12_10065: hypothetical protein [K03406]
- A9D12_10070: hypothetical protein [K03406]
- A9D12_10090: hypothetical protein [K03406]
- A9D12_12025: hypothetical protein [K03406]
- A9D12_12085: chemotaxis protein [K03406]
- A9D12_02150: chemotaxis protein CheW [K03408]
- A9D12_10030: chemotaxis protein CheW [K03408]
- A9D12_02145: chemotaxis protein CheA [K03407; EC 2.7.13.3]
- A9D12_10055: chemotaxis protein CheA [K03407; EC 2.7.13.3]
- A9D12_02155: two-component system response regulator [K03413]
- A9D12_10035: Fis family transcriptional regulator [K03413]
- A9D12_10850: hypothetical protein [K03413]
- A9D12_02160: chemotaxis response regulator protein-glutamate methylesterase [K03412; EC 3.1.1.61, 3.5.1.44]
- A9D12_08165: chemotaxis protein CheB [K03412; EC 3.1.1.61, 3.5.1.44]
- A9D12_10045: hypothetical protein [K03412; EC 3.1.1.61, 3.5.1.44]
- A9D12_10095: hypothetical protein [K03412; EC 3.1.1.61, 3.5.1.44]
- A9D12_03695: two-component system response regulator [K11443]
- A9D12_13560: hybrid sensor histidine kinase/response regulator [K13587; EC 2.7.13.3]
- A9D12_01810: histidine phosphotransferase [K13588]
- A9D12_03920: DNA-binding response regulator [K13584]
- A9D12_13520: response regulator [K13589]
- A9D12_00755: helix-turn-helix transcriptional regulator [K14987]
- A9D12_06055: sigma-54-dependent Fis family transcriptional regulator [K10943]
- A9D12_01315: photosynthetic reaction center subunit M [K08929]
- A9D12_01310: photosynthetic reaction center subunit L [K08928]
- A9D12_01305: light-harvesting protein [K08926]
- A9D12_01390: photosynthetic reaction center subunit H [K13991]
- A9D12_03445: ubiquinol-cytochrome c reductase iron-sulfur subunit [K00411; EC 7.1.1.8]
- A9D12_03440: cytochrome [K00412]
- A9D12_03435: cytochrome [K00413]

[Compounds on the reference map, across all species]
Oxygen; Orthophosphate; L-Glutamate; D-Glucose; Manganese; Oxaloacetate; Zinc cation; Succinate; L-Aspartate; L-Glutamine; Copper; Nitrite; D-Glucose 6-phosphate; Fumarate; (S)-Malate; Citrate; Acetoacetate; CO; Potassium cation; Nitrate; Hydrogen; Nickel; Magnesium cation; Ubiquinone; Nitric oxide; L-Noradrenaline; Nitrogen; L-Adrenaline; Menaquinone; L-Fucose; Trimethylamine N-oxide; Bacitracin; Tetrathionate; (3R)-3-Hydroxydodecanoyl-[acyl-carrier protein]; 2-Demethylmenaquinone; Fe-enterobactin; Vancomycin; Lead; Polymyxin B; N-(3-(S)-Hydroxybutyryl)homoserine lactone; 3-Hydroxy-palmitic acid methyl ester; Ramoplanin A2; Colistin sulfate; Fe3+; AI-2; 3',5'-Cyclic diGMP; CAI-1; 12-Methyltetradecanoic acid; cis-11-Methyl-2-dodecenoic acid; AIP-1; CSP; AIP-2; AIP-3; AIP-4; AgrD1 peptide

[Related pathways]
- Oxidative phosphorylation; Peptidoglycan biosynthesis; Nitrogen metabolism; Bacterial chemotaxis; Flagellar assembly; Bacterial secretion system
